AMP biosynthesis via salvage pathway in Nitrosomonas nitrosa

Class: Purine metabolism. Proteins placed by automatic annotation (unreviewed entries).

Sub-pathway: AMP from ADP
Step 1 of 1: adenylate kinase (EC 2.7.4.3). Genes: adk (SAMN05421880_11122, A0A1I4PH16)
  AMP + ATP = 2 ADP [RHEA:12973]

Sub-pathway: AMP from adenine
Step 1 of 1: adenine phosphoribosyltransferase (EC 2.4.2.7). Genes: apt (SAMN05421880_106106, A0A1I4N5M7)
  AMP + diphosphate = 5-phospho-alpha-D-ribose 1-diphosphate + adenine [RHEA:16609]
